Predicted complex ARL3-INPP5E-PDE6D-RAB28 and others
Organism: Homo sapiens
Complex Portal accession: CPX-18971

Components:
- PDE6D (Retinal rod rhodopsin-sensitive cGMP 3',5'-cyclic phosphodiesterase subunit delta, UniProt O43924)
- ARL3 (ADP-ribosylation factor-like protein 3, UniProt P36405)
- RAB28 (Ras-related protein Rab-28, UniProt P51157)
- TBC1D10A (TBC1 domain family member 10A, UniProt Q9BXI6)
- INPP5E (Phosphatidylinositol polyphosphate 5-phosphatase type IV, UniProt Q9NRR6)

hu.MAP: huMAP3_11986.1
Evidence: machine learning method evidence used in automatic assertion (ECO:0008004)